Organism: Magnolia biondii
Source: MapMan bin assignment (PLAZA 5.0)

Genes assigned to this bin (1):
- MBI06_g35694_MAGBIO

MapMan bin: Photosynthesis > photophosphorylation > photosystem II > assembly > stabilizing factor (Psb33)
Identifier: 1.1.1.3.13
Parent bin: Photosynthesis > photophosphorylation > photosystem II > assembly
